Isoprenoid biosynthesis in Pirellulimonas nuda Pla175

Genome GCF_007750855.1 (Planctomycetota); 7 of 18 orthologous groups present.

- Dxr, 1-deoxy-D-xylulose 5-phosphate reductoisomerase (COG0743; EC 1.1.1.267): Pla175_RS00250 (WP_145280160.1, 391 aa)
- IspA, Geranylgeranyl pyrophosphate synthase (COG0142; EC 2.5.1.10): Pla175_RS03510 (WP_231954178.1, 305 aa), Pla175_RS19645 (WP_145289351.1, 334 aa)
- IspD, 2-C-methyl-D-erythritol 4-phosphate cytidylyltransferase (COG1211; EC 2.7.7.60): Pla175_RS16125 (WP_145287230.1, 249 aa)
- IspE, 4-diphosphocytidyl-2-C-methyl-D-erythritol 2-phosphate synthase (COG1947; EC 2.7.1.148): Pla175_RS24225 (WP_145291650.1, 303 aa)
- IspF, 2-C-methyl-D-erythritol 2,4-cyclodiphosphate synthase (COG0245; EC 4.6.1.12): Pla175_RS06090 (WP_197527300.1, 169 aa)
- IspG, 4-hydroxy-3-methylbut-2-enyl diphosphate synthase IspG/GcpE (COG0821; EC 1.17.7.1;EC 1.17.7.3): Pla175_RS10260 (WP_145283873.1, 378 aa)
- IspH, 4-Hydroxy-3-methylbut-2-enyl diphosphate reductase IspH (COG0761; EC 1.17.7.4): Pla175_RS07565 (WP_145292016.1, 323 aa)
Not found in this genome: GlpA (COG0578), GpsA (COG0240), DAK1 (COG2376), GldA (COG0371), PksG (COG3425), HMG1 (COG1257), ERG12 (COG1577), ERG8 (COG3890), MVD1 (COG3407), Idi (COG1443), LldD (COG1304)
